Organism: Alcanivorax borkumensis SK2. Proteins placed by automatic annotation (unreviewed entries).

Member: anhydro-N-acetylmuramic acid kinase (EC 2.7.1.170). Genes: anmK (ABO_0364, Q0VSN6)
  1,6-anhydro-N-acetyl-beta-muramate + ATP + H2O = N-acetyl-D-muramate 6-phosphate + ADP + H(+) [RHEA:24952]

Pathway: 1,6-anhydro-N-acetylmuramate degradation (amino-sugar metabolism) in Alcanivorax borkumensis SK2.
